Organism: Brassica rapa
Source: MapMan bin assignment (PLAZA 5.0)

Genes assigned to this bin (6):
BraA09t36050Z, BraA06t26894Z, BraA02t08681Z, BraA09t36049Z, BraA08t35072Z, BraA09t41494Z

MapMan bin: RNA biosynthesis > RNA polymerase II-dependent transcription > transcription co-activation > MEDIATOR complex > tail module > component MED15
Identifier: 15.3.4.4.3.5
Parent bin: RNA biosynthesis > RNA polymerase II-dependent transcription > transcription co-activation > MEDIATOR complex > tail module
